Steroid degradation - Arthrobacter jinronghuae
KEGG pathway ajr00984
Organism: Arthrobacter jinronghuae (Prokaryotes > Bacteria > Actinomycetota > Arthrobacter)
Projected from a reference pathway through KEGG orthologs, so not all of it need apply to this organism.
Only part of this genome's gene assignments is listed here.
Class: Metabolism > Xenobiotics biodegradation and metabolism

Reactions:
Androstenedione => Androsta-1,4-diene-3,17-dione. Androstenedione + Acceptor <=> Androsta-1,4-diene-3,17-dione + Reduced acceptor (R09884, EC 1.3.99.4). Catalysed by 3-oxosteroid 1-dehydrogenase: N2K98_14385.
3-Hydroxy-9,10-secoandrosta-1,3,5(10)-triene-9,17-dione => 3,4-Dihydroxy-9,10-secoandrosta-1,3,5(10)-triene-9,17-dione. 3-Hydroxy-9,10-secoandrosta-1,3,5(10)-triene-9,17-dione + Reduced FMN + Oxygen <=> 3,4-Dihydroxy-9,10-secoandrosta-1,3,5(10)-triene-9,17-dione + FMN + H2O (R09819, EC 1.14.14.12). Catalysed by 3-hydroxy-9,10-secoandrosta-1,3,5(10)-triene-9,17-dione monooxygenase: N2K98_15070, N2K98_15115.
3-[(3aS,4S,5R,7aS)-5-Hydroxy-7a-methyl-1-oxooctahydro-1H-inden-4-yl]-3-oxopropanoyl-CoA => Acetyl-CoA + (3aS,4S,5R,7aS)-5-Hydroxy-7a-methyl-1-oxooctahydro-1H-indene-4-carboxyl-CoA. 3-[(3aS,4S,5R,7aS)-5-Hydroxy-7a-methyl-1-oxooctahydro-1H-inden-4-yl]-3-oxopropanoyl-CoA + CoA <=> (3aS,4S,5R,7aS)-5-Hydroxy-7a-methyl-1-oxooctahydro-1H-indene-4-carboxyl-CoA + Acetyl-CoA (R13479, EC 2.3.1.16). Catalysed by acetyl-CoA acyltransferase: N2K98_07330.
9-Carboxy-6-methyl-3,7-dioxononanoyl-CoA => Acetyl-CoA + 7-Carboxy-4-methyl-5-oxoheptanoyl-CoA. 9-Carboxy-6-methyl-3,7-dioxononanoyl-CoA + CoA <=> 7-Carboxy-4-methyl-5-oxoheptanoyl-CoA + Acetyl-CoA (R13483, EC 2.3.1.16). Catalysed by acetyl-CoA acyltransferase: N2K98_07330.
3,24-Dioxocholest-4-en-26-oyl-CoA => Propanoyl-CoA + 3-Oxochol-4-en-24-oyl-CoA. 3,24-Dioxocholest-4-en-26-oyl-CoA + CoA <=> 3-Oxochol-4-en-24-oyl-CoA + Propanoyl-CoA (R13467, EC 2.3.1.16). Catalysed by acetyl-CoA acyltransferase: N2K98_07330.
3,22-Dioxochol-4-en-24-oyl-CoA => Acetyl-CoA + 3-Oxopregnene-20-carboxyl-CoA. 3,22-Dioxochol-4-en-24-oyl-CoA + CoA <=> 3-Oxopregnene-20-carboxyl-CoA + Acetyl-CoA (R13471, EC 2.3.1.16). Catalysed by acetyl-CoA acyltransferase: N2K98_07330.
